A KEGG organism pathway
Organism: Labeo rohita (rohu) (Eukaryotes > Animals > Fishes > Cypriniformes)
Genes are placed on KEGG's reference pathway by orthology. The organism may not use every step.

[Interactions and regulation (reference wiring, genes placed by orthology)]
  hgs binds tsg101a/tsg101b.
  ppiaa/ppiab binds tnpo3.
  tnpo3 binds cpsf6.
  cpsf6 binds tnpo3.
  tnpo3 binds ppiaa/ppiab.
  ran binds xpo1a/xpo1b.
  aff4 binds cdk9, ccnt2b/ccnt1/ccnt2a, ell2/ell/127180359 [ELL] and mllt1b/mllt3/mllt1a.
  cdk9 phosphorylates nelfa group (nelfa, nelfb, nelfcd, nelfe) and supt4h1/supt5h.

[Genes]
  furinb (127156871): furin (paired basic amino acid cleaving enzyme) b [K01349; EC 3.4.21.75]
  furina (127168464): furin (paired basic amino acid cleaving enzyme) a isoform X1 [K01349; EC 3.4.21.75]
  cdk9 (127153068): LOW QUALITY PROTEIN: cyclin-dependent kinase 9 [K02211; EC 2.7.11.22, 2.7.11.23]
  ppiaa (127169369): peptidyl-prolyl cis-trans isomerase A [K03767; EC 5.2.1.8]
  ppiab (127172244): peptidylprolyl isomerase Ab (cyclophilin A) [K03767; EC 5.2.1.8]
  127173530: C-C chemokine receptor type 2-like [K04180]
  127173539: C-C chemokine receptor type 2-like [K04180]
  127173547: C-C chemokine receptor type 2-like [K04180]
  127173548: C-C chemokine receptor type 2-like isoform X1 [K04180]
  127177904: C-C chemokine receptor type 5-like [K04180]
  cxcr4a (127166295): C-X-C chemokine receptor type 4a [K04189]
  cxcr4b (127171224): C-X-C chemokine receptor type 4b [K04189]
  crebbpa (127153462): CREB-binding protein isoform X1 [K04498; EC 2.3.1.48]
  crebbpb (127159023): CREB binding protein b isoform X1 [K04498; EC 2.3.1.48]
  ep300b (127163514): LOW QUALITY PROTEIN: histone acetyltransferase p300 [K04498; EC 2.3.1.48]
  ep300a (127174523): histone acetyltransferase p300 isoform X1 [K04498; EC 2.3.1.48]
  kat2a (127155583): histone acetyltransferase KAT2A [K06062; EC 2.3.1.48]
  kat2b (127181596): histone acetyltransferase KAT2B [K06062; EC 2.3.1.48]
  cd4-1 (127178071): CD4-1 molecule [K06454]
  ran (127176441): GTP-binding nuclear protein Ran [K07936]
  pin1 (127164266): peptidyl-prolyl cis-trans isomerase NIMA-interacting 1 [K09578; EC 5.2.1.8]
  map1sb (127152498): microtubule-associated protein 1A [K10429]
  map1sa (127153336): microtubule-associated protein 1B [K10429]
  map1ab (127157100): LOW QUALITY PROTEIN: microtubule-associated protein 1A [K10429]
  map1b (127165161): microtubule-associated protein 1B [K10429]
  map1aa (127168351): microtubule-associated protein 1A isoform X1 [K10429]
  smarcb1b (127152886): SWI/SNF-related matrix-associated actin-dependent regulator of chromatin subfamily B member 1b [K11648]
  smarcb1a (127169895): SWI/SNF-related matrix-associated actin-dependent regulator of chromatin subfamily B member 1-A isoform X1 [K11648]
  ranbp2 (127171170): E3 SUMO-protein ligase RanBP2 [K12172; EC 2.3.2.-]
  127171171: E3 SUMO-protein ligase RanBP2 [K12172; EC 2.3.2.-]
  hgs (127162851): hepatocyte growth factor-regulated tyrosine kinase substrate isoform X1 [K12182]
  tsg101a (127156924): tumor susceptibility 101a [K12183]
  tsg101b (127168591): tumor susceptibility gene 101 protein [K12183]
  chmp4ba (127166619): charged multivesicular body protein 4b [K12194]
  chmp4bb (127169361): charged multivesicular body protein 4c [K12194]
  chmp6a (127163105): charged multivesicular body protein 6 isoform X1 [K12195]
  chmp6b (127174016): charged multivesicular body protein 6 [K12195]
  127154153: vacuolar protein sorting-associated protein 4B [K12196]
  vps4a (127156655): vacuolar protein sorting-associated protein 4A [K12196]
  vps4b (127182771): vacuolar protein sorting-associated protein 4B isoform X1 [K12196]
  pdcd6ip (127181462): programmed cell death 6-interacting protein isoform X1 [K12200]
  xpo1a (127168276): exportin-1 [K14290]
  xpo1b (127179421): exportin-1 [K14290]
  nup153 (127181290): nuclear pore complex protein Nup153 [K14296]
  cpsf6 (127163882): cleavage and polyadenylation specificity factor subunit 6/7 [K14398]
  127160302: interferon-induced GTP-binding protein Mx-like [K14754]
  supt4h1 (127164742): transcription elongation factor SPT4 isoform X1 [K15171]
  supt5h (127176778): transcription elongation factor SPT5 [K15172]
  nelfa (127168654): LOW QUALITY PROTEIN: negative elongation factor A [K15179]
  nelfb (127164766): negative elongation factor B [K15180]
  nelfcd (127166264): negative elongation factor C/D [K15181]
  nelfe (127181875): negative elongation factor E [K15182]
  ell2 (127152421): RNA polymerase II elongation factor ELL2 [K15183]
  ell (127153524): RNA polymerase II elongation factor ELL [K15183]
  127180359: RNA polymerase II elongation factor ELL2 [K15183]
  aff4 (127152136): AF4/FMR2 family member 4 isoform X1 [K15185]
  mllt1b (127153905): MLLT1 super elongation complex subunit b isoform X1 [K15187]
  mllt3 (127168193): protein AF-9 isoform X1 [K15187]
  mllt1a (127170271): protein ENL isoform X1 [K15187]
  ccnt2b (127153329): cyclin-T2b [K15188]
  ccnt1 (127154803): cyclin-T1 isoform X1 [K15188]
  ccnt2a (127171404): cyclin-T2a isoform X1 [K15188]
  tnpo3 (127163900): transportin-3 [K15436]
  127164369: protein bicaudal D homolog 1 isoform X1 [K18739]
  bicd2a (127169452): LOW QUALITY PROTEIN: protein bicaudal D homolog 2 [K18739]
  zgc:162200 (127169995): protein bicaudal D homolog 2 [K18739]
  bicd2b (127173157): protein bicaudal D homolog 2 isoform X1 [K18739]
  bicd1a (127180742): protein bicaudal D homolog 1 isoform X1 [K18739]
  samhd1a (127162220): deoxynucleoside triphosphate triphosphohydrolase SAMHD1 [K22544; EC 3.1.5.-]
  psip1a (127168774): PC4 and SFRS1 interacting protein 1a isoform X1 [K25057]
  serinc5 (127165339): serine incorporator 5 [K25655]
  serinc3 (127161308): serine incorporator 1 isoform X1 [K25661]
  fez1 (127172068): fasciculation and elongation protein zeta-1 isoform X1 [K25663]
  mdfic (127164490): MyoD family inhibitor domain-containing protein [K27688]

This pathway is Viral life cycle - HIV-1 - Labeo rohita (rohu).
KEGG pathway lroh03250
Class: Genetic Information Processing > Information processing in viruses
